N(7)-methylguanine-tRNA biosynthesis in Acanthamoeba castellanii str. Neff

Class: tRNA modification. Proteins placed by automatic annotation (unreviewed entries).

Other members. Genes: ACA1_383660 (L8GW53)
